Organism: Marinomonas hwangdonensis. Proteins placed by automatic annotation (unreviewed entries).

Sub-pathway: sn-glycerol 3-phosphate from glycerol
Step 1 of 1: glycerol kinase (EC 2.7.1.30). Genes: glpK (EBI00_06005, A0A3M8Q5S1)
  glycerol + ATP = sn-glycerol 3-phosphate + ADP + H(+) [RHEA:21644]

Pathway: glycerol degradation via glycerol kinase pathway (polyol metabolism) in Marinomonas hwangdonensis.
